Organism: Parabacteroides johnsonii DSM 18315
Category: Metabolite Pathway / Metabolic
Propagated by homology from SMP0002070

## Summary
The enzymes involved in the decarboxylation of succinate to propionate are encoded in the Escherichia coli operon. A CoA transferase reaction is catalyzed by YgfH with succinyl CoA and propionyl CoA donating and succinate and propionate accepting. Sbm, sleeping beauty mutase or methylmalonyl-CoA mutase, is an apoenzyme that is activated by binding of adenosylcobalamin. Sbm catalyzes the methylmalonyl CoA mutase reaction. The metabolic function if this pathway is still unknown.

## Compounds and other labels in the diagram
Adenosylcobalamin; Carbon dioxide; Hydrogen Ion; Propionic acid; Propionyl-CoA; R-Methylmalonyl-CoA; Succinic acid; Succinyl-CoA

## Reactions among these elements
1. Succinyl-CoA <=> R-Methylmalonyl-CoA; catalysed by methylmalonyl-CoA mutase

Pathway: Conversion of Succinate to Propanoate (SMP0331441, PW337138)